Menaquinone biosynthesis in Aquidulcibacter paucihalophilus 19MK03-0.1R-21

Genome GCA_030285985.1 (Alphaproteobacteria); 5 of 12 orthologous groups present.

- MenH, 2-succinyl-6-hydroxy-2,4-cyclohexadiene-1-carboxylate synthase (COG0596; EC 4.2.99.20): KB221_00520 (WIY69523.1, 251 aa), KB221_01860 (WIY69780.1, 291 aa), KB221_02245 (WIY69854.1, 296 aa), KB221_02675 (WIY69935.1, 250 aa), KB221_02980 (WIY69994.1, 322 aa), KB221_03385 (WIY70073.1, 312 aa), KB221_06150 (WIY70601.1, 324 aa), KB221_11595 (WIY68722.1, 299 aa), KB221_11605 (WIY68724.1, 299 aa), KB221_15330 (WIY69421.1, 322 aa)
- MenE/FadK, O-succinylbenzoic acid-CoA ligase (COG0318; EC 6.2.1.26): KB221_00180 (WIY70950.1, 599 aa), KB221_05995 (WIY70571.1, 544 aa), KB221_09500 (WIY68336.1, 519 aa), KB221_11655 (WIY68734.1, 599 aa)
- FadM, 1,4-dihydroxy-2-naphthoyl-CoA hydrolase (COG0824; EC 3.1.2.28): KB221_04360 (WIY70266.1, 142 aa), KB221_11990 (WIY68799.1, 140 aa), KB221_13875 (WIY69149.1, 151 aa), KB221_13935 (WIY69159.1, 145 aa)
- Add, 6-amino-6-deoxyfutalosine deaminase (COG1816; EC 3.5.4.40): KB221_12755 (WIY70925.1, 337 aa)
- MtnN, Futalosine hydrolase (COG0775; EC 3.2.2.26): KB221_01575 (WIY69726.1, 481 aa), KB221_09700 (WIY68373.1, 197 aa)
Not found in this genome: MenF (COG1169), MenD (COG1165), MenC (COG1441), MenB (COG0447), MenA (COG1575), MqnA (COG1427), MqnD (COG2107)
